Lysine degradation - Sinorhizobium numidicum
KEGG pathway enu00310
Organism: Sinorhizobium numidicum (Prokaryotes > Bacteria > Alphaproteobacteria > Sinorhizobium)
The steps and any description are KEGG's general ones. This genome's genes are matched to them by orthology.
Class: Metabolism > Amino acid metabolism

## Reactions
* 5-Oxopentanoate <=> Glutarate. 5-Oxopentanoate + NAD+ + H2O <=> Glutarate + NADH + H+ (R02401, EC 1.2.1.20). Catalysed by succinate-semialdehyde dehydrogenase / glutarate-semialdehyde dehydrogenase: PYH37_003915, gabD (PYH37_005824), PYH37_000717.
* Glutarate => Glutaryl-CoA. Glutarate + Succinyl-CoA <=> Glutaryl-CoA + Succinate (R13035, EC 2.8.3.-). Catalysed by glutaryl-CoA transferase: PYH37_000715.
* Glutaryl-CoA => Crotonoyl-CoA. Glutaryl-CoA + Electron-transferring flavoprotein <=> Crotonoyl-CoA + Reduced electron-transferring flavoprotein + CO2 (R02488, EC 1.3.8.6). Catalysed by glutaryl-CoA dehydrogenase: PYH37_000714.
* Crotonoyl-CoA => (S)-3-Hydroxybutanoyl-CoA. (S)-3-Hydroxybutanoyl-CoA <=> Crotonoyl-CoA + H2O (R03026, EC 4.2.1.17). Catalysed by enoyl-CoA hydratase: PYH37_002569; 3-hydroxyacyl-CoA dehydrogenase / enoyl-CoA hydratase / 3-hydroxybutyryl-CoA epimerase: PYH37_002739.
* (S)-3-Hydroxybutanoyl-CoA <=> Acetoacetyl-CoA. (S)-3-Hydroxybutanoyl-CoA + NAD+ <=> Acetoacetyl-CoA + NADH + H+ (R01975, EC 1.1.1.35). Catalysed by 3-hydroxyacyl-CoA dehydrogenase / enoyl-CoA hydratase / 3-hydroxybutyryl-CoA epimerase: PYH37_002739.
* Acetoacetyl-CoA => Acetyl-CoA. 2 Acetyl-CoA <=> CoA + Acetoacetyl-CoA (R00238, EC 2.3.1.9). Catalysed by acetyl-CoA C-acetyltransferase: PYH37_002740, PYH37_003097, PYH37_005491, PYH37_005740, PYH37_001562, PYH37_006053.
* D-Lysine <=> 6-Amino-2-oxohexanoate (R13034). Catalysed by D-lysine oxidase: PYH37_002960.
* L-Pipecolate => (S)-2,3,4,5-Tetrahydropyridine-2-carboxylate. (S)-2,3,4,5-Tetrahydropyridine-2-carboxylate <=> L-Pipecolate (R08414). Catalysed by L-pipecolate oxidase: PYH37_004680.
* L-2-Aminoadipate 6-semialdehyde <=> L-2-Aminoadipate (R13037). Catalysed by L-aminoadipate-semialdehyde dehydrogenase: PYH37_005762.
* 2-Oxoadipate => (R)-2-Hydroxyglutarate. 2-Oxoadipate + Oxygen <=> (R)-2-Hydroxyglutarate + CO2 (R13011, EC 1.13.11.93). Catalysed by 2-oxoadipate dioxygenase/decarboxylase: PYH37_005760.
* [Dihydrolipoyllysine-residue succinyltransferase] S-glutaryldihydrolipoyllysine => Glutaryl-CoA. Glutaryl-CoA + Enzyme N6-(dihydrolipoyl)lysine <=> CoA + [Dihydrolipoyllysine-residue succinyltransferase] S-glutaryldihydrolipoyllysine (R02571, EC 2.3.1.61). Catalysed by 2-oxoglutarate dehydrogenase E2 component (dihydrolipoamide succinyltransferase): odhB (PYH37_005599).
* Enzyme N6-(dihydrolipoyl)lysine => Enzyme N6-(lipoyl)lysine. Enzyme N6-(dihydrolipoyl)lysine + NAD+ <=> Enzyme N6-(lipoyl)lysine + NADH + H+ (R07618, EC 1.8.1.4). Catalysed by dihydrolipoyl dehydrogenase: lpdA (PYH37_003698), lpdA (PYH37_005490), lpdA (PYH37_005593).
* 5-Aminopentanal => 5-Aminopentanoate. 5-Aminopentanal + NAD+ + H2O <=> 5-Aminopentanoate + NADH + H+ (R12215, EC 1.2.1.19). Catalysed by aminobutyraldehyde dehydrogenase: PYH37_004740.
* L-Lysine <=> (3S)-3,6-Diaminohexanoate (R00461, EC 5.4.3.2). Catalysed by lysine 2,3-aminomutase: PYH37_002464.
* D-Lysine <=> 6-Amino-2-oxohexanoate. D-Lysine + 2-Oxo acid <=> 6-Amino-2-oxohexanoate + D-Amino acid (R02851, EC 2.6.1.21). Catalysed by D-alanine transaminase: PYH37_003712.
* 4-Trimethylammoniobutanal => 4-Trimethylammoniobutanoate. 4-Trimethylammoniobutanal + NAD+ + H2O <=> 4-Trimethylammoniobutanoate + NADH + H+ (R03283, EC 1.2.1.3). Catalysed by aldehyde dehydrogenase (NAD+): PYH37_003917, PYH37_005068, PYH37_000924.
